Target: PYCR1
Organism: Homo sapiens
Evidence: text mining, prediction, high-throughput screens or automatic expansion of pathway diagrams; not curated as such by hand
Identifier: P32322
Protein name: Pyrroline-5-carboxylate reductase 1, mitochondrial

Text-mined or predicted regulation:
- TP53 (Cellular tumor antigen p53) induces transcription of PYCR1 [GEREDB; PMID 18287100, 19654292]
- AR (Androgen receptor) induces transcription of PYCR1 [TFactS, DoRothEA confidence D; PMID 17553165]
- Transcription factors without a cited paper, each regulates transcription of PYCR1: ATF4 [HOCOMOCO, JASPAR, ReMap, DoRothEA confidence C]; CEBPA, E2F4, EGR1, FOS [PAZAR, DoRothEA confidence D]; CEBPB [ENCODE-proximal]; MYC [RegNetwork, TRED, DoRothEA confidence D]